A KEGG organism pathway
Organism: Roseitalea porphyridii (Prokaryotes > Bacteria > Alphaproteobacteria > Roseitalea)
The steps and any description are KEGG's general ones. This genome's genes are matched to them by orthology.

Interactions and regulation (reference wiring, genes placed by orthology)
- E0E05_09755 [iscS] activates sseA.
- E0E05_09755 [iscS] activates E0E05_17145 [tusA].
- moaD activates E0E05_06625 [MOCS2B].

Genes
- E0E05_09755: cysteine desulfurase [K04487; EC 2.8.1.7]
- sseA (E0E05_07925): 3-mercaptopyruvate sulfurtransferase [K01011; EC 2.8.1.1, 2.8.1.2]
- E0E05_17145: sulfurtransferase TusA family protein [K04085; EC 2.8.1.-]
- mnmA (E0E05_14065): tRNA 2-thiouridine(34) synthase MnmA [K00566; EC 2.8.1.13]
- E0E05_06625: molybdenum cofactor biosynthesis protein MoaE [K03635; EC 2.8.1.12]
- moaA (E0E05_10885): GTP 3',8-cyclase MoaA [K03639; EC 4.1.99.22]
- moaD (E0E05_06630): molybdopterin converting factor subunit 1 [K03636]
- moaC (E0E05_09600): cyclic pyranopterin monophosphate synthase MoaC [K03637; EC 4.6.1.17]
- moaB (E0E05_04580): molybdenum cofactor biosynthesis protein B [K03638; EC 2.7.7.75]

The pathway described above: Sulfur relay system - Roseitalea porphyridii
KEGG pathway rpod04122
Class: Genetic Information Processing > Folding, sorting and degradation
